One subsystem of 9925 (GEMsforTrophicLevels), a genome-scale metabolic model of Capra hircus: 6 reactions and 12 genes.

1. HMR_6509, EC 3.6.1.9, 3.6.1.18
   FAD + H2O -> AMP + FMN + 2 H+  (cytosol)
   Genes: ENPP3 or ENPP1
   Evidence: PMID 11579996, 11946484, 1315502, 5636362, 8881717, 9211338

2. HMR_6507, EC 3.1.3.2
   FMN + H2O -> Pi + riboflavin  (cytosol)
   Genes: ACP5 or ACP3 or ACP7 or ACP4 or ACP6 or PXYLP1
   Evidence: PMID 12623014, 14630025

3. HMR_6506, EC 2.7.1.26
   ATP + riboflavin -> ADP + FMN + H+  (cytosol)
   Genes: RFK
   Evidence: PMID 12623014, 14630025

4. HMR_6508, EC 2.7.7.2
   ATP + FMN + H+ -> FAD + PPi  (cytosol)
   Genes: LENEP or FLAD1
   Evidence: PMID 16643857, 2157358, 6298797

5. HMR_6510, EC 1.5.1.38
   FAD + H+ + NADH -> FADH2 + NAD+  (cytosol)
   Evidence: PMID 10620517

6. HMR_6511, EC 1.5.1.30
   FAD + H+ + NADPH -> FADH2 + NADP+  (cytosol)
   Genes: BLVRB
   Evidence: PMID 10620517

Genes: RFK, ACP5, ACP3, ACP7, ACP4, ACP6, PXYLP1, LENEP, FLAD1, ENPP3, ENPP1, BLVRB

Subsystem: Riboflavin metabolism